Clusters of the STRING functional association network
Organism: Pseudomonas aeruginosa

Mixed, incl. CAAX-box protein maturation, and Protein-tyrosine phosphatase-like: yfiB (YfiB); yfiR (YfiR); tpbA (Protein tyrosine phosphatase TpbA); PA3886 (Hypothetical protein); PA5132 (Hypothetical protein); PA5295 (Hypothetical protein)
Ion transporter-like, CBS domain, and AAA domain: PA3748 (Conserved hypothetical protein); PA3981 (Conserved hypothetical protein); ybeY (Conserved hypothetical protein); PA3983 (Conserved hypothetical protein); PA5362 (Conserved hypothetical protein)
Mostly uncharacterized, incl. ArsC family, and Metalloprotease TldD/E, central domain: PA0052 (Hypothetical protein); PA0064 (Hypothetical protein); PA0065 (Hypothetical protein); PA0066 (Conserved hypothetical protein); prlC (Product name confidence: Class 2 (High similarity to functionally stud); PA0068 (Hypothetical protein); PA0069 (Conserved hypothetical protein); PA0268 (Probable transcriptional regulator); PA0269 (Conserved hypothetical protein); PA0270 (Hypothetical protein); PA0271 (Hypothetical protein); PA0318 (Conserved hypothetical protein); PA0565 (Conserved hypothetical protein); PA0566 (Hypothetical protein); pruR (Proline utilization regulator); PA0806 (Hypothetical protein); PA0950 (Probable arsenate reductase); PA1797 (Hypothetical protein); PA2358 (Hypothetical protein); PA2651 (Conserved hypothetical protein); PA2655 (Hypothetical protein); PA2864 (Conserved hypothetical protein); PA3012 (Hypothetical protein); PA3016 (Hypothetical protein); PA3202 (Conserved hypothetical protein); PA3435 (Conserved hypothetical protein); PA3455 (Conserved hypothetical protein); PA3664 (Conserved hypothetical protein); PA3675 (Hypothetical protein); PA3859 (Carboxylesterase); PA3951 (Conserved hypothetical protein); PA3952 (Hypothetical protein); pmbA (PmbA protein); PA4473 (Hypothetical protein); PA4474 (Conserved hypothetical protein); PA4475 (Conserved hypothetical protein); fklB (Peptidyl-prolyl cis-trans isomerase FklB); PA4573 (Hypothetical protein); PA4574 (Conserved hypothetical protein); PA4575 (Hypothetical protein); PA4576 (Probable ATP-dependent protease); PA4622 (Probable major facilitator superfamily (MFS) transporter); PA4783 (Conserved hypothetical protein); PA4928 (Conserved hypothetical protein); PA5055 (Hypothetical protein); PA5229 (Conserved hypothetical protein)
Mostly uncharacterized, incl. ArsC family, and Alkylhydroperoxidase AhpD core: PA0064 (Hypothetical protein); PA0065 (Hypothetical protein); PA0066 (Conserved hypothetical protein); prlC (Product name confidence: Class 2 (High similarity to functionally stud); PA0068 (Hypothetical protein); PA0069 (Conserved hypothetical protein); PA0268 (Probable transcriptional regulator); PA0269 (Conserved hypothetical protein); PA0270 (Hypothetical protein); PA0271 (Hypothetical protein); PA0318 (Conserved hypothetical protein); PA0565 (Conserved hypothetical protein); PA0566 (Hypothetical protein); pruR (Proline utilization regulator); PA0950 (Probable arsenate reductase); PA2864 (Conserved hypothetical protein); PA3202 (Conserved hypothetical protein); PA3435 (Conserved hypothetical protein); PA3455 (Conserved hypothetical protein); PA3664 (Conserved hypothetical protein); PA3675 (Hypothetical protein); fklB (Peptidyl-prolyl cis-trans isomerase FklB); PA4573 (Hypothetical protein); PA4574 (Conserved hypothetical protein); PA4575 (Hypothetical protein); PA4576 (Probable ATP-dependent protease); PA4622 (Probable major facilitator superfamily (MFS) transporter); PA4783 (Conserved hypothetical protein); PA4928 (Conserved hypothetical protein); PA5055 (Hypothetical protein); PA5229 (Conserved hypothetical protein)
Mixed, incl. ArsC family, and Alkylhydroperoxidase AhpD core: PA0268 (Probable transcriptional regulator); PA0269 (Conserved hypothetical protein); PA0270 (Hypothetical protein); PA0271 (Hypothetical protein); PA0565 (Conserved hypothetical protein); PA0566 (Hypothetical protein); PA0950 (Probable arsenate reductase); PA2864 (Conserved hypothetical protein); PA3202 (Conserved hypothetical protein); PA3435 (Conserved hypothetical protein); PA3455 (Conserved hypothetical protein); PA3664 (Conserved hypothetical protein); PA3675 (Hypothetical protein); PA4622 (Probable major facilitator superfamily (MFS) transporter); PA4783 (Conserved hypothetical protein); PA4928 (Conserved hypothetical protein); PA5055 (Hypothetical protein); PA5229 (Conserved hypothetical protein)
Mixed, incl. ArsC family, and Flavodoxin: PA0565 (Conserved hypothetical protein); PA0566 (Hypothetical protein); PA0950 (Probable arsenate reductase); PA2864 (Conserved hypothetical protein); PA3202 (Conserved hypothetical protein); PA3435 (Conserved hypothetical protein); PA3664 (Conserved hypothetical protein); PA3675 (Hypothetical protein); PA5055 (Hypothetical protein); PA5229 (Conserved hypothetical protein)
ArsC family, and GBBH-like, N-terminal domain superfamily: PA0950 (Probable arsenate reductase); PA3202 (Conserved hypothetical protein); PA3664 (Conserved hypothetical protein); PA5055 (Hypothetical protein); PA5229 (Conserved hypothetical protein)
Mostly uncharacterized, incl. 5-nucleotidase activity, and Gamma carbonic anhydrase-like: PA0064 (Hypothetical protein); PA0065 (Hypothetical protein); PA0066 (Conserved hypothetical protein); prlC (Product name confidence: Class 2 (High similarity to functionally stud); PA0068 (Hypothetical protein); PA0069 (Conserved hypothetical protein); PA0318 (Conserved hypothetical protein); pruR (Proline utilization regulator); fklB (Peptidyl-prolyl cis-trans isomerase FklB); PA4573 (Hypothetical protein); PA4574 (Conserved hypothetical protein); PA4575 (Hypothetical protein); PA4576 (Probable ATP-dependent protease)
Mixed, incl. 5-nucleotidase activity, and Gamma carbonic anhydrase-like: PA0064 (Hypothetical protein); PA0065 (Hypothetical protein); PA0066 (Conserved hypothetical protein); prlC (Product name confidence: Class 2 (High similarity to functionally stud); PA0068 (Hypothetical protein); PA0069 (Conserved hypothetical protein); pruR (Proline utilization regulator)
Mixed, incl. Lon protease (S16) C-terminal proteolytic domain, and Peptidyl-prolyl cis-trans isomerase, FKBP-type, N-terminal: PA0318 (Conserved hypothetical protein); fklB (Peptidyl-prolyl cis-trans isomerase FklB); PA4573 (Hypothetical protein); PA4574 (Conserved hypothetical protein); PA4575 (Hypothetical protein); PA4576 (Probable ATP-dependent protease)
Mixed, incl. Metalloprotease TldD/E, central domain, and Uncharacterised protein family UPF0012, conserved site: PA0052 (Hypothetical protein); PA0806 (Hypothetical protein); PA1797 (Hypothetical protein); PA2358 (Hypothetical protein); PA2651 (Conserved hypothetical protein); PA2655 (Hypothetical protein); PA3859 (Carboxylesterase); PA3951 (Conserved hypothetical protein); PA3952 (Hypothetical protein); pmbA (PmbA protein); PA4473 (Hypothetical protein); PA4474 (Conserved hypothetical protein); PA4475 (Conserved hypothetical protein)
Mixed, incl. Uncharacterised protein family UPF0012, conserved site, and Beta-lactamase: PA1797 (Hypothetical protein); PA2358 (Hypothetical protein); PA2655 (Hypothetical protein); PA4473 (Hypothetical protein); PA4475 (Conserved hypothetical protein)
Mixed, incl. Histone-like DNA-binding protein, conserved site, and Regulation of cell cycle: PA0862 (Hypothetical protein); PA1159 (Probable cold-shock protein); cysB (Transcriptional regulator CysB); PA2737 (Conserved hypothetical protein); himA (Integration host factor, alpha subunit); rmf (Ribosome modulation factor); himD (Integration host factor beta subunit); minC (Cell division inhibitor MinC); minD (Cell division inhibitor MinD); minE (Cell division topological specificity factor MinE); PA4463 (Conserved hypothetical protein); PA4465 (Conserved hypothetical protein); cafA (Cytoplasmic axial filament protein); PA4478 (Conserved hypothetical protein); algP (Alginate regulatory protein AlgP); algQ (Alginate regulatory protein AlgQ); hupA (Probable DNA-binding protein)
Mostly uncharacterized, incl. HI0933-like insert domain superfamily, and DTW domain-containing protein DTWD2/TAPT: PA0061 (Hypothetical protein); PA0063 (Hypothetical protein); PA0451 (Conserved hypothetical protein); PA0452 (Probable stomatin-like protein); PA0544 (Hypothetical protein); PA0559 (Conserved hypothetical protein); PA0560 (Conserved hypothetical protein); PA0561 (Hypothetical protein); PA1026 (Hypothetical protein); PA1110 (Hypothetical protein); PA1111 (Hypothetical protein); PA1112 (Conserved hypothetical protein); PA1424 (Hypothetical protein); PA3354 (Hypothetical protein); PA3355 (Hypothetical protein); PA3419 (Hypothetical protein); PA3606 (Conserved hypothetical protein); PA3611 (Hypothetical protein); PA3612 (Conserved hypothetical protein); PA3663 (Hypothetical protein); PA3949 (Hypothetical protein); PA4178 (Hypothetical protein); PA4183 (Hypothetical protein); PA4636 (Hypothetical protein); PA4780 (Conserved hypothetical protein); PA5156 (Hypothetical protein); dadX (Catabolic alanine racemase); PA5303 (Conserved hypothetical protein); dadA (D-amino acid dehydrogenase, small subunit); PA5305 (Conserved hypothetical protein); PA5306 (Conserved hypothetical protein); PA5307 (Hypothetical protein)
Mostly uncharacterized, incl. HI0933-like insert domain superfamily, and D-alanine metabolic process: PA0559 (Conserved hypothetical protein); PA0560 (Conserved hypothetical protein); PA0561 (Hypothetical protein); PA1110 (Hypothetical protein); PA1111 (Hypothetical protein); PA1112 (Conserved hypothetical protein); PA3354 (Hypothetical protein); PA3355 (Hypothetical protein); PA3663 (Hypothetical protein); PA3949 (Hypothetical protein); PA4178 (Hypothetical protein); PA4183 (Hypothetical protein); PA4636 (Hypothetical protein); PA4780 (Conserved hypothetical protein); PA5156 (Hypothetical protein); dadX (Catabolic alanine racemase); PA5303 (Conserved hypothetical protein); dadA (D-amino acid dehydrogenase, small subunit); PA5305 (Conserved hypothetical protein); PA5306 (Conserved hypothetical protein); PA5307 (Hypothetical protein)
Mixed, incl. D-alanine metabolic process, and RutC family, YoaB-like: PA3354 (Hypothetical protein); PA3355 (Hypothetical protein); PA4178 (Hypothetical protein); PA4636 (Hypothetical protein); PA5156 (Hypothetical protein); dadX (Catabolic alanine racemase); PA5303 (Conserved hypothetical protein); dadA (D-amino acid dehydrogenase, small subunit); PA5305 (Conserved hypothetical protein); PA5306 (Conserved hypothetical protein); PA5307 (Hypothetical protein)
Mixed, incl. Histone-like DNA-binding protein, conserved site, and MerR HTH family regulatory protein: PA0862 (Hypothetical protein); cysB (Transcriptional regulator CysB); PA2737 (Conserved hypothetical protein); himA (Integration host factor, alpha subunit); himD (Integration host factor beta subunit); algP (Alginate regulatory protein AlgP); algQ (Alginate regulatory protein AlgQ); hupA (Probable DNA-binding protein)
Mixed, incl. D-alanine metabolic process, and RutC family, YoaB-like: dadX (Catabolic alanine racemase); PA5303 (Conserved hypothetical protein); dadA (D-amino acid dehydrogenase, small subunit); PA5305 (Conserved hypothetical protein); PA5306 (Conserved hypothetical protein); PA5307 (Hypothetical protein)
Mixed, incl. HI0933-like insert domain superfamily, and Glucose/Sorbosone dehydrogenase: PA0559 (Conserved hypothetical protein); PA0560 (Conserved hypothetical protein); PA0561 (Hypothetical protein); PA1110 (Hypothetical protein); PA1111 (Hypothetical protein); PA1112 (Conserved hypothetical protein); PA3663 (Hypothetical protein); PA3949 (Hypothetical protein); PA4183 (Hypothetical protein); PA4780 (Conserved hypothetical protein)
Mixed, incl. HI0933-like insert domain superfamily, and Putative zinc- or iron-chelating domain: PA0559 (Conserved hypothetical protein); PA0560 (Conserved hypothetical protein); PA0561 (Hypothetical protein); PA3663 (Hypothetical protein); PA4780 (Conserved hypothetical protein)
Mixed, incl. DTW domain-containing protein DTWD2/TAPT, and Band-7 stomatin-like: PA0061 (Hypothetical protein); PA0063 (Hypothetical protein); PA0451 (Conserved hypothetical protein); PA0452 (Probable stomatin-like protein); PA0544 (Hypothetical protein); PA1026 (Hypothetical protein); PA1424 (Hypothetical protein); PA3419 (Hypothetical protein); PA3606 (Conserved hypothetical protein); PA3611 (Hypothetical protein); PA3612 (Conserved hypothetical protein)
Mixed, incl. DTW domain-containing protein DTWD2/TAPT: PA1424 (Hypothetical protein); PA3419 (Hypothetical protein); PA3606 (Conserved hypothetical protein); PA3611 (Hypothetical protein); PA3612 (Conserved hypothetical protein)
Mixed, incl. C-type lysozyme inhibitor, and Inhibitor of vertebrate lysozyme: mliC (Membrane-bound lysozyme inhibitor of c-type lysozyme MliC); tam (Hypothetical protein); PA2565 (Hypothetical protein); PA2566 (Conserved hypothetical protein); ivy (Hypothetical protein)
Mixed, incl. Potassium ion transport, and Sodium transport: trkA (Potassium uptake protein TrkA); PA0335 (Hypothetical protein); kup (Potassium uptake protein Kup); kdpF (KdpF protein); kdpA (Potassium-transporting ATPase, A chain); kdpB (Potassium-transporting ATPase, B chain); kdpC (Potassium-transporting ATPase, C chain); kdpD (Two-component sensor KdpD); kdpE (Two-component response regulator KdpE); nhaB (Sodium/proton antiporter NhaB); PA2044 (Hypothetical protein); PA2481 (Hypothetical protein); PA2482 (Probable cytochrome c); PA2483 (Conserved hypothetical protein); PA2484 (Conserved hypothetical protein); PA2485 (Hypothetical protein); PA2486 (Hypothetical protein); PA2992 (Hypothetical protein); PA2993 (Conserved hypothetical protein); nqrF (Na+-translocating NADH:quinone oxidoreductase, subunit Nqr6); nqrE (Na+-translocating NADH:quinone oxidoreductase subunit Nqr5); nqrD (Na+-translocating NADH:uniquinone oxidoreductase subunit Nqr4); nqrC (Na+-translocating NADH:ubiquinone oxidoreductase subunit Nrq3); nqrB (Na+-translocating NADH:ubiquinone oxidoreductase subunit Nrq2); nqrA (Na+-translocating NADH:ubiquinone oxidoreductase subunit Nrq1); aroP1 (Aromatic amino acid transport protein AroP1); mfd (Transcription-repair coupling protein Mfd); PA3003 (Hypothetical protein); trkH (Potassium uptake protein TrkH); rnfA (Conserved hypothetical protein); rnfB (Probable ferredoxin); rnfC (Probable ferredoxin); rnfD (Conserved hypothetical protein); rnfG (Conserved hypothetical protein); rnfE (Conserved hypothetical protein); PA3496 (Hypothetical protein); PA3739 (Probable sodium/hydrogen antiporter); nhaP (Na+/H+ antiporter NhaP); lysP (Lysine-specific permease); PA4629 (Hypothetical protein); nhaP2 (Probable sodium/hydrogen antiporter); PA5205 (Conserved hypothetical protein); PA5517 (Conserved hypothetical protein); PA5518 (Probable potassium efflux transporter); PA5519 (Conserved hypothetical protein); PA5520 (Hypothetical protein); PA5529 (Probable sodium/proton antiporter)
Mixed, incl. Sodium transport, and Electron transport: PA0335 (Hypothetical protein); PA2044 (Hypothetical protein); PA2481 (Hypothetical protein); PA2482 (Probable cytochrome c); PA2483 (Conserved hypothetical protein); PA2484 (Conserved hypothetical protein); PA2485 (Hypothetical protein); PA2486 (Hypothetical protein); PA2992 (Hypothetical protein); PA2993 (Conserved hypothetical protein); nqrF (Na+-translocating NADH:quinone oxidoreductase, subunit Nqr6); nqrE (Na+-translocating NADH:quinone oxidoreductase subunit Nqr5); nqrD (Na+-translocating NADH:uniquinone oxidoreductase subunit Nqr4); nqrC (Na+-translocating NADH:ubiquinone oxidoreductase subunit Nrq3); nqrB (Na+-translocating NADH:ubiquinone oxidoreductase subunit Nrq2); nqrA (Na+-translocating NADH:ubiquinone oxidoreductase subunit Nrq1); aroP1 (Aromatic amino acid transport protein AroP1); mfd (Transcription-repair coupling protein Mfd); PA3003 (Hypothetical protein); rnfA (Conserved hypothetical protein); rnfB (Probable ferredoxin); rnfC (Probable ferredoxin); rnfD (Conserved hypothetical protein); rnfG (Conserved hypothetical protein); rnfE (Conserved hypothetical protein); PA3496 (Hypothetical protein); lysP (Lysine-specific permease); PA4629 (Hypothetical protein)
Mixed, incl. Sodium transport, and NqrDE/RnfAE: PA2992 (Hypothetical protein); PA2993 (Conserved hypothetical protein); nqrF (Na+-translocating NADH:quinone oxidoreductase, subunit Nqr6); nqrE (Na+-translocating NADH:quinone oxidoreductase subunit Nqr5); nqrD (Na+-translocating NADH:uniquinone oxidoreductase subunit Nqr4); nqrC (Na+-translocating NADH:ubiquinone oxidoreductase subunit Nrq3); nqrB (Na+-translocating NADH:ubiquinone oxidoreductase subunit Nrq2); nqrA (Na+-translocating NADH:ubiquinone oxidoreductase subunit Nrq1); rnfA (Conserved hypothetical protein); rnfB (Probable ferredoxin); rnfC (Probable ferredoxin); rnfD (Conserved hypothetical protein); rnfG (Conserved hypothetical protein); rnfE (Conserved hypothetical protein)
Sodium transport: nqrF (Na+-translocating NADH:quinone oxidoreductase, subunit Nqr6); nqrE (Na+-translocating NADH:quinone oxidoreductase subunit Nqr5); nqrD (Na+-translocating NADH:uniquinone oxidoreductase subunit Nqr4); nqrC (Na+-translocating NADH:ubiquinone oxidoreductase subunit Nrq3); nqrB (Na+-translocating NADH:ubiquinone oxidoreductase subunit Nrq2); nqrA (Na+-translocating NADH:ubiquinone oxidoreductase subunit Nrq1)
Mixed, incl. NQR2, RnfD, RnfE family, and Respiratory-chain NADH dehydrogenase 51 Kd subunit: rnfB (Probable ferredoxin); rnfC (Probable ferredoxin); rnfD (Conserved hypothetical protein); rnfG (Conserved hypothetical protein); rnfE (Conserved hypothetical protein)
Mixed, incl. DNA translocase activity, and Transglutaminase-like superfamily: PA0335 (Hypothetical protein); PA2044 (Hypothetical protein); PA2481 (Hypothetical protein); PA2482 (Probable cytochrome c); mfd (Transcription-repair coupling protein Mfd); PA3003 (Hypothetical protein)
Potassium ion transmembrane transport, and Cation/H+ exchanger: trkA (Potassium uptake protein TrkA); kup (Potassium uptake protein Kup); kdpF (KdpF protein); kdpA (Potassium-transporting ATPase, A chain); kdpB (Potassium-transporting ATPase, B chain); kdpC (Potassium-transporting ATPase, C chain); kdpD (Two-component sensor KdpD); kdpE (Two-component response regulator KdpE); nhaB (Sodium/proton antiporter NhaB); trkH (Potassium uptake protein TrkH); PA3739 (Probable sodium/hydrogen antiporter); nhaP (Na+/H+ antiporter NhaP); nhaP2 (Probable sodium/hydrogen antiporter); PA5205 (Conserved hypothetical protein); PA5529 (Probable sodium/proton antiporter)
Cation/H+ exchanger, and Potassium transport: kup (Potassium uptake protein Kup); nhaB (Sodium/proton antiporter NhaB); PA3739 (Probable sodium/hydrogen antiporter); nhaP (Na+/H+ antiporter NhaP); nhaP2 (Probable sodium/hydrogen antiporter); PA5529 (Probable sodium/proton antiporter)
P-type potassium transmembrane transporter activity, and UspA: kdpF (KdpF protein); kdpA (Potassium-transporting ATPase, A chain); kdpB (Potassium-transporting ATPase, B chain); kdpC (Potassium-transporting ATPase, C chain); kdpD (Two-component sensor KdpD); kdpE (Two-component response regulator KdpE)
Mostly uncharacterized, incl. Oxoglutarate/iron-dependent dioxygenase, and 2-thiouracil desulfurase: PA0145 (Hypothetical protein); PA0147 (Probable oxidoreductase); PA0202 (Probable amidase); PA0309 (Hypothetical protein); PA0310 (Hypothetical protein); PA0311 (Hypothetical protein); PA0312 (Conserved hypothetical protein); PA0731 (Hypothetical protein); PA0732 (Hypothetical protein); PA0734 (Hypothetical protein); PA0735 (Hypothetical protein); PA0736 (Hypothetical protein); PA1114 (Hypothetical protein); PA1577 (Hypothetical protein); PA1578 (Hypothetical protein); PA1644 (Conserved hypothetical protein); PA2789 (Hypothetical protein); PA3306 (Hypothetical protein); PA3307 (Hypothetical protein); PA3596 (Probable methylated-DNA--protein-cysteine methyltransferase); PA3613 (Hypothetical protein); rsmJ (Conserved hypothetical protein); PA3681 (Hypothetical protein); PA3682 (Hypothetical protein); PA3683 (Conserved hypothetical protein); PA3684 (Hypothetical protein); PA3712 (Hypothetical protein); PA3715 (Hypothetical protein); PA3765 (Hypothetical protein); tadA-2 (Conserved hypothetical protein); PA3768 (Probable metallo-oxidoreductase); PA3771 (Probable transcriptional regulator); PA3772 (Hypothetical protein); PA3773 (Hypothetical protein); PA3774 (Probable acetylpolyamine aminohydrolase); PA3969 (Conserved hypothetical protein); crcB (Conserved hypothetical protein); PA4384 (Hypothetical protein); PA4657 (Hypothetical protein); PA4658 (Hypothetical protein); PA4659 (Probable transcriptional regulator); phr (Deoxyribodipyrimidine photolyase); PA5115 (Conserved hypothetical protein); PA5116 (Probable transcriptional regulator)
Mixed, incl. Ribonuclease E/G, and Maf-like protein: rmf (Ribosome modulation factor); PA4463 (Conserved hypothetical protein); PA4465 (Conserved hypothetical protein); cafA (Cytoplasmic axial filament protein); PA4478 (Conserved hypothetical protein)
Mostly uncharacterized, incl. Oxoglutarate/iron-dependent dioxygenase, and 2-thiouracil desulfurase: PA0145 (Hypothetical protein); PA0147 (Probable oxidoreductase); PA0309 (Hypothetical protein); PA0310 (Hypothetical protein); PA0311 (Hypothetical protein); PA0312 (Conserved hypothetical protein); PA1114 (Hypothetical protein); PA1577 (Hypothetical protein); PA1578 (Hypothetical protein); PA1644 (Conserved hypothetical protein); PA3306 (Hypothetical protein); PA3307 (Hypothetical protein); PA3596 (Probable methylated-DNA--protein-cysteine methyltransferase); PA3613 (Hypothetical protein); rsmJ (Conserved hypothetical protein); PA3681 (Hypothetical protein); PA3682 (Hypothetical protein); PA3683 (Conserved hypothetical protein); PA3684 (Hypothetical protein); PA3712 (Hypothetical protein); PA3715 (Hypothetical protein); PA3765 (Hypothetical protein); tadA-2 (Conserved hypothetical protein); PA3768 (Probable metallo-oxidoreductase); PA3771 (Probable transcriptional regulator); PA3772 (Hypothetical protein); PA3773 (Hypothetical protein); PA3774 (Probable acetylpolyamine aminohydrolase); PA3969 (Conserved hypothetical protein); crcB (Conserved hypothetical protein); PA4384 (Hypothetical protein); PA4657 (Hypothetical protein); PA4658 (Hypothetical protein); PA4659 (Probable transcriptional regulator); phr (Deoxyribodipyrimidine photolyase); PA5115 (Conserved hypothetical protein); PA5116 (Probable transcriptional regulator)
Mostly uncharacterized, incl. TerB-like, and Multicopper oxidase: PA0145 (Hypothetical protein); PA0147 (Probable oxidoreductase); PA1114 (Hypothetical protein); PA1577 (Hypothetical protein); PA1578 (Hypothetical protein); PA3596 (Probable methylated-DNA--protein-cysteine methyltransferase); PA3613 (Hypothetical protein); rsmJ (Conserved hypothetical protein); PA3681 (Hypothetical protein); PA3682 (Hypothetical protein); PA3683 (Conserved hypothetical protein); PA3684 (Hypothetical protein); PA3712 (Hypothetical protein); PA3715 (Hypothetical protein); PA3765 (Hypothetical protein); tadA-2 (Conserved hypothetical protein); PA3768 (Probable metallo-oxidoreductase); PA3771 (Probable transcriptional regulator); PA3772 (Hypothetical protein); PA3773 (Hypothetical protein); PA3774 (Probable acetylpolyamine aminohydrolase); crcB (Conserved hypothetical protein); PA4384 (Hypothetical protein)
Mostly uncharacterized, incl. TerB-like, and UPF0759 superfamily: PA3596 (Probable methylated-DNA--protein-cysteine methyltransferase); PA3613 (Hypothetical protein); rsmJ (Conserved hypothetical protein); PA3681 (Hypothetical protein); PA3682 (Hypothetical protein); PA3683 (Conserved hypothetical protein); PA3684 (Hypothetical protein); PA3712 (Hypothetical protein); PA3715 (Hypothetical protein); PA3771 (Probable transcriptional regulator); PA3772 (Hypothetical protein); PA3773 (Hypothetical protein); PA3774 (Probable acetylpolyamine aminohydrolase)
Mixed, incl. TerB-like, and Ada-like domain superfamily: PA3596 (Probable methylated-DNA--protein-cysteine methyltransferase); PA3613 (Hypothetical protein); PA3681 (Hypothetical protein); PA3712 (Hypothetical protein); PA3715 (Hypothetical protein)
